Protein biosynthesis > translation initiation > Pre-Initiation Complex (PIC) module > eIF3 mRNA-to-PIC binding complex > component eIF3b
Arabidopsis thaliana, MapMan bin assignment (PLAZA 5.0)

Identifier: 17.4.1.3.2
Parent bin: Protein biosynthesis > translation initiation > Pre-Initiation Complex (PIC) module > eIF3 mRNA-to-PIC binding complex

Genes assigned to this bin (2):
- TIF3B1 (translation initiation factor 3B1)
- EIF3B-2 (eukaryotic translation initiation factor 3B-2)
